Lipoteichoic acid biosynthesis in Collinsella intestinalis

Class: Cell wall biogenesis. Proteins placed by automatic annotation (unreviewed entries).

Other members. Genes: dltC (DW682_02010, A0A414NFT3)
